Organism: Trypanosoma cruzi strain CL Brener. Proteins placed by automatic annotation (unreviewed entries).

Member: triose-phosphate isomerase (EC 5.3.1.1). Genes: Tc00.1047053508647.200 (Q4DV43)
  D-glyceraldehyde 3-phosphate = dihydroxyacetone phosphate [RHEA:18585]
Member: phosphoenolpyruvate carboxykinase (ATP) (EC 4.1.1.49). Genes: Tc00.1047053507547.90 (Q4D8V7), Tc00.1047053508441.20 (Q4DB81)
  oxaloacetate + ATP = phosphoenolpyruvate + ADP + CO2 [RHEA:18617]

Pathway: gluconeogenesis (carbohydrate biosynthesis) in Trypanosoma cruzi strain CL Brener.
